# D-Amino acid metabolism - Macrococcoides caseolyticum
KEGG pathway mcl00470
Organism: Macrococcoides caseolyticum (Prokaryotes > Bacteria > Bacilli > Macrococcoides)
Derived from the reference map by orthology, which does not show that the pathway is active here.
Class: Metabolism > Metabolism of other amino acids

Reactions:
  L-Alanine <=> D-Alanine (R00401, EC 5.1.1.1). Catalysed by alanine racemase: alr2 (MCCL_1054), MCCL_1734.
  D-Alanine => D-Alanyl-D-alanine. ATP + 2 D-Alanine <=> ADP + Orthophosphate + D-Alanyl-D-alanine (R01150, EC 6.3.2.4). Catalysed by D-alanine-D-alanine ligase: ddl (MCCL_1741).
  D-Alanine => O-D-Alanyl-poly(ribitol phosphate). ATP + D-Alanine + Poly(ribitol phosphate) <=> AMP + Diphosphate + O-D-Alanyl-poly(ribitol phosphate) (R02718, EC 6.1.1.13). Catalysed by D-alanine--poly(phosphoribitol) ligase subunit 1: dltA (MCCL_0560).
  D-Glutamine => D-Glutamate. D-Glutamine + H2O <=> D-Glutamate + Ammonia (R01579, EC 3.5.1.2). Catalysed by phosphoribosylformylglycinamidine synthase subunit PurQ / glutaminase: purQ (MCCL_0691).
  D-Glutamate => UDP-N-acetylmuramoyl-L-alanyl-D-glutamate. ATP + UDP-N-acetylmuramoyl-L-alanine + D-Glutamate <=> ADP + Orthophosphate + UDP-N-acetylmuramoyl-L-alanyl-D-glutamate (R02783, EC 6.3.2.9). Catalysed by UDP-N-acetylmuramoylalanine--D-glutamate ligase: mruD (MCCL_0755).
  N-Acetyl-D-glutamate <=> N-Acetyl-L-glutamate (R13097, EC 5.1.1.25). Catalysed by L-Ala-D/L-Glu epimerase / N-acetyl-D-glutamate racemase: MCCL_1275.
  L-Glutamate <=> D-Glutamate (R00260, EC 5.1.1.3). Catalysed by glutamate racemase: MCCL_1315.
  meso-2,6-Diaminoheptanedioate => L-Lysine. meso-2,6-Diaminoheptanedioate <=> L-Lysine + CO2 (R00451, EC 4.1.1.20). Catalysed by diaminopimelate decarboxylase: lysA (MCCL_1055).

Compounds on the reference map, across all species:
Pyruvate; L-Glutamate; 2-Oxoglutarate; Oxaloacetate; Glycine; L-Alanine; L-Lysine; L-Aspartate; L-Arginine; L-Glutamine; L-Serine; L-Methionine; L-Ornithine; L-Phenylalanine; Acetaldehyde; L-Cysteine; D-Alanine; Putrescine; L-Histidine; L-Proline; Phenylpyruvate; L-Threonine; D-Glutamate; D-Aspartate; 5-Aminopentanoate; 2,5-Dioxopentanoate; D-Ornithine; N-Acetyl-L-glutamate; LL-2,6-Diaminoheptanedioate; meso-2,6-Diaminoheptanedioate; UDP-N-acetylmuramoyl-L-alanyl-D-glutamate; D-Lysine; D-Serine; D-Proline; D-Arginine; D-Cysteine; D-Glutamine; D-Threonine; D-Methionine; D-Alanyl-D-alanine; 5-Amino-2-oxopentanoic acid; Hydroxyproline; 4-Methylthio-2-oxobutanoic acid; Bacitracin; Cadaverine; D-Lombricine; 5-Oxo-D-proline; D-Phenylalanine; N-Phospho-D-lombricine; 6-Amino-2-oxohexanoate; 2-Amino-4-oxopentanoic acid; cis-4-Hydroxy-D-proline; 1-Pyrroline-2-carboxylate; 5-Guanidino-2-oxopentanoate; 5-D-Glutamyl-D-glutamyl-peptide; (2R,4S)-2,4-Diaminopentanoate; O-D-Alanyl-poly(ribitol phosphate); 1-Pyrroline-4-hydroxy-2-carboxylate; D-Alanyl-alanyl-poly(glycerolphosphate); (2R,5S)-2,5-Diaminohexanoate; N-Acetyl-D-phenylalanine; 2-Amino-5-oxohexanoate; Linatine; 2-Oxo-4-hydroxy-5-aminovalerate; Pyrrole-2-carboxylate; D-Histidine; Staphylopine; (2S)-2-Amino-4-{[(1R)-1-carboxy-2-(1H-imidazol-4-yl)ethyl]amino}butanoate; N-Acetyl-D-glutamate

Related pathways:
  Glycolysis / Gluconeogenesis; Citrate cycle (TCA cycle); Alanine, aspartate and glutamate metabolism; Glycine, serine and threonine metabolism; Cysteine and methionine metabolism; Lysine biosynthesis; Lysine degradation; Arginine and proline metabolism; Histidine metabolism; Phenylalanine metabolism; Peptidoglycan biosynthesis; Pyruvate metabolism
